Nitrogen metabolism in Gracilibacillus orientalis CGMCC 1 4250
Subsystem of EMBL GEMs Gracilibacillus orientalis CGMCC 1 4250, a genome-scale metabolic model of Gracilibacillus orientalis CGMCC 1 4250. It holds 4 reactions and 1 gene.
The model file names no subsystems; reactions are grouped by the subsystem or pathway that their identifiers have in BiGG, VMH, KEGG or MetaCyc, so a group may be only a fragment of its pathway.

reaction | equation | compartment | EC | gene rule | PMID
NODOx: Nitric oxide dioxygenase | NADH + 2 Nitric oxide + 2 O2 -> H+ + NAD+ + 2 Nitrate | cytosol | 1.14.12.17 | WP_091483141.1 | -
NODOy: Nitric oxide dioxygenase | NADPH + 2 Nitric oxide + 2 O2 -> H+ + NADP+ + 2 Nitrate | cytosol | 1.14.12.17 | WP_091483141.1 | -
NTRIR3pp: Nitrite Reductase (Ubiquinole-8, periplasm) | 3 Ubiquinol-8 [cytosol] + 2 H+ [periplasm] + Nitrite [periplasm] -> 3 Ubiquinone-8 [cytosol] + 2 H2O [periplasm] + Ammonium [periplasm] | several | - | - | -
NTRIR4pp: Nitrite Reductase (Menaquinole-8, periplasm) | 3 Menaquinol 8 [cytosol] + 2 H+ [periplasm] + Nitrite [periplasm] -> 3 Menaquinone 8 [cytosol] + 2 H2O [periplasm] + Ammonium [periplasm] | several | - | - | -